Organism: Phyllostachys edulis
Source: MapMan bin assignment (PLAZA 5.0)

Genes assigned to this bin (2):
- PH02Gene08443
- PH02Gene23128

MapMan bin: RNA processing > RNA surveillance > exosome complex > EXO9 core complex > component RRP4
Identifier: 16.4.1.1.7
Parent bin: RNA processing > RNA surveillance > exosome complex > EXO9 core complex
